Phosphatidylserine biosynthesis in Sinocyclocheilus grahami

Class: Phospholipid metabolism. Proteins placed by automatic annotation (unreviewed entries).

Member: L-serine-phosphatidylethanolamine phosphatidyltransferase (EC 2.7.8.29). Genes: LOC107569055 (A0A672LDS6), ptdss1a (A0A672MS08), ptdss1b (A0A672RH62)
  a 1,2-diacyl-sn-glycero-3-phosphoethanolamine + L-serine = a 1,2-diacyl-sn-glycero-3-phospho-L-serine + ethanolamine [RHEA:27606]
Member: L-serine-phosphatidylethanolamine phosphatidyltransferase (EC 2.7.8.29). Genes: LOC107573150 (A0A672QA87)
  a 1,2-diacyl-sn-glycero-3-phosphoethanolamine + L-serine = a 1,2-diacyl-sn-glycero-3-phospho-L-serine + ethanolamine [RHEA:27606]
  1-octadecanoyl-2-(4Z,7Z,10Z,13Z,16Z,19Z-docosahexaenoyl)-sn-glycero-3-phosphoethanolamine + L-serine = 1-octadecanoyl-2-(4Z,7Z,10Z,13Z,16Z,19Z-docosahexaenoyl)-sn-glycero-3-phosphoserine + ethanolamine [RHEA:41492]
  1-hexadecanoyl-2-(9Z-octadecenoyl)-sn-glycero-3-phosphoethanolamine + L-serine = 1-hexadecanoyl-2-(9Z-octadecenoyl)-sn-glycero-3-phospho-L-serine + ethanolamine [RHEA:41484]
  1-(1Z-octadecenyl)-2-(9Z-octadecenoyl)-sn-glycero-3-phosphoethanolamine + L-serine = 1-(1Z-octadecenyl)-2-(9Z-octadecenoyl)-sn-glycero-3-phospho-L-serine + ethanolamine [RHEA:41600]
  1-octadecanoyl-2-(5Z,8Z,11Z,14Z)-eicosatetraenoyl-sn-glycero-3-phosphoethanolamine + L-serine = 1-octadecanoyl-2-(5Z,8Z,11Z,14Z)-eicosatetraenoyl-sn-glycero-3-phosphoserine + ethanolamine [RHEA:41500]
  1-hexadecanoyl-2-(4Z,7Z,10Z,13Z,16Z,19Z-docosahexaenoyl)-sn-glycero-3-phosphoethanolamine + L-serine = 1-hexadecanoyl-2-(4Z,7Z,10Z,13Z,16Z,19Z-docosahexaenoyl)-sn-glycero-3-phosphoserine + ethanolamine [RHEA:41488]
  1-(1Z-octadecenyl)-2-(5Z,8Z,11Z,14Z- eicosatetraenoyl)-sn-glycero-3-phosphoethanolamine + L-serine = 1-(1Z-octadecenyl)-2-(5Z,8Z,11Z,14Z-eicosatetraenoyl)-sn-glycero-3-phospho-L-serine + ethanolamine [RHEA:41604]
  1-(1Z-octadecenyl)-2-(4Z,7Z,10Z,13Z,16Z,19Z-docosahexaenoyl)-sn-glycero-3-phosphoethanolamine + L-serine = 1-(1Z-octadecenyl)-2-(4Z,7Z,10Z,13Z,16Z,19Z-docosahexaenoyl)-sn-glycero-3-phospho-L-serine + ethanolamine [RHEA:41496]
  1-octadecanoyl-2-(9Z-octadecenoyl)-sn-glycero-3-phosphoethanolamine + L-serine = 1-octadecanoyl-2-(9Z-octadecenoyl)-sn-glycero-3-phospho-L-serine + ethanolamine [RHEA:40795]
Member: L-serine-phosphatidylethanolamine phosphatidyltransferase (EC 2.7.8.29). Genes: ptdss2 (A0A672PDJ2)
  a 1,2-diacyl-sn-glycero-3-phosphoethanolamine + L-serine = a 1,2-diacyl-sn-glycero-3-phospho-L-serine + ethanolamine [RHEA:27606]
  1-octadecanoyl-2-(4Z,7Z,10Z,13Z,16Z,19Z-docosahexaenoyl)-sn-glycero-3-phosphoethanolamine + L-serine = 1-octadecanoyl-2-(4Z,7Z,10Z,13Z,16Z,19Z-docosahexaenoyl)-sn-glycero-3-phosphoserine + ethanolamine [RHEA:41492]
  1-(1Z-octadecenyl)-2-(5Z,8Z,11Z,14Z- eicosatetraenoyl)-sn-glycero-3-phosphoethanolamine + L-serine = 1-(1Z-octadecenyl)-2-(5Z,8Z,11Z,14Z-eicosatetraenoyl)-sn-glycero-3-phospho-L-serine + ethanolamine [RHEA:41604]
  1-octadecanoyl-2-(5Z,8Z,11Z,14Z)-eicosatetraenoyl-sn-glycero-3-phosphoethanolamine + L-serine = 1-octadecanoyl-2-(5Z,8Z,11Z,14Z)-eicosatetraenoyl-sn-glycero-3-phosphoserine + ethanolamine [RHEA:41500]
  1-hexadecanoyl-2-(4Z,7Z,10Z,13Z,16Z,19Z-docosahexaenoyl)-sn-glycero-3-phosphoethanolamine + L-serine = 1-hexadecanoyl-2-(4Z,7Z,10Z,13Z,16Z,19Z-docosahexaenoyl)-sn-glycero-3-phosphoserine + ethanolamine [RHEA:41488]
  1-(1Z-octadecenyl)-2-(9Z-octadecenoyl)-sn-glycero-3-phosphoethanolamine + L-serine = 1-(1Z-octadecenyl)-2-(9Z-octadecenoyl)-sn-glycero-3-phospho-L-serine + ethanolamine [RHEA:41600]
  1-octadecanoyl-2-(9Z-octadecenoyl)-sn-glycero-3-phosphoethanolamine + L-serine = 1-octadecanoyl-2-(9Z-octadecenoyl)-sn-glycero-3-phospho-L-serine + ethanolamine [RHEA:40795]
  1-(1Z-octadecenyl)-2-(4Z,7Z,10Z,13Z,16Z,19Z-docosahexaenoyl)-sn-glycero-3-phosphoethanolamine + L-serine = 1-(1Z-octadecenyl)-2-(4Z,7Z,10Z,13Z,16Z,19Z-docosahexaenoyl)-sn-glycero-3-phospho-L-serine + ethanolamine [RHEA:41496]
  1-hexadecanoyl-2-(9Z-octadecenoyl)-sn-glycero-3-phosphoethanolamine + L-serine = 1-hexadecanoyl-2-(9Z-octadecenoyl)-sn-glycero-3-phospho-L-serine + ethanolamine [RHEA:41484]
Member: L-serine-phosphatidylethanolamine phosphatidyltransferase (EC 2.7.8.29). Genes: LOC107573150 (A0A672QA88)
  a 1,2-diacyl-sn-glycero-3-phosphoethanolamine + L-serine = a 1,2-diacyl-sn-glycero-3-phospho-L-serine + ethanolamine [RHEA:27606]
  1-(1Z-octadecenyl)-2-(4Z,7Z,10Z,13Z,16Z,19Z-docosahexaenoyl)-sn-glycero-3-phosphoethanolamine + L-serine = 1-(1Z-octadecenyl)-2-(4Z,7Z,10Z,13Z,16Z,19Z-docosahexaenoyl)-sn-glycero-3-phospho-L-serine + ethanolamine [RHEA:41496]
  1-octadecanoyl-2-(5Z,8Z,11Z,14Z)-eicosatetraenoyl-sn-glycero-3-phosphoethanolamine + L-serine = 1-octadecanoyl-2-(5Z,8Z,11Z,14Z)-eicosatetraenoyl-sn-glycero-3-phosphoserine + ethanolamine [RHEA:41500]
  1-hexadecanoyl-2-(9Z-octadecenoyl)-sn-glycero-3-phosphoethanolamine + L-serine = 1-hexadecanoyl-2-(9Z-octadecenoyl)-sn-glycero-3-phospho-L-serine + ethanolamine [RHEA:41484]
  1-(1Z-octadecenyl)-2-(9Z-octadecenoyl)-sn-glycero-3-phosphoethanolamine + L-serine = 1-(1Z-octadecenyl)-2-(9Z-octadecenoyl)-sn-glycero-3-phospho-L-serine + ethanolamine [RHEA:41600]
  1-octadecanoyl-2-(9Z-octadecenoyl)-sn-glycero-3-phosphoethanolamine + L-serine = 1-octadecanoyl-2-(9Z-octadecenoyl)-sn-glycero-3-phospho-L-serine + ethanolamine [RHEA:40795]
  1-octadecanoyl-2-(4Z,7Z,10Z,13Z,16Z,19Z-docosahexaenoyl)-sn-glycero-3-phosphoethanolamine + L-serine = 1-octadecanoyl-2-(4Z,7Z,10Z,13Z,16Z,19Z-docosahexaenoyl)-sn-glycero-3-phosphoserine + ethanolamine [RHEA:41492]
  1-(1Z-octadecenyl)-2-(5Z,8Z,11Z,14Z- eicosatetraenoyl)-sn-glycero-3-phosphoethanolamine + L-serine = 1-(1Z-octadecenyl)-2-(5Z,8Z,11Z,14Z-eicosatetraenoyl)-sn-glycero-3-phospho-L-serine + ethanolamine [RHEA:41604]
  1-hexadecanoyl-2-(4Z,7Z,10Z,13Z,16Z,19Z-docosahexaenoyl)-sn-glycero-3-phosphoethanolamine + L-serine = 1-hexadecanoyl-2-(4Z,7Z,10Z,13Z,16Z,19Z-docosahexaenoyl)-sn-glycero-3-phosphoserine + ethanolamine [RHEA:41488]
Member: L-serine-phosphatidylethanolamine phosphatidyltransferase (EC 2.7.8.29). Genes: ENSSGRG00000031396.1 (A0A672PA00)
  a 1,2-diacyl-sn-glycero-3-phosphoethanolamine + L-serine = a 1,2-diacyl-sn-glycero-3-phospho-L-serine + ethanolamine [RHEA:27606]
  a 1,2-diacyl-sn-glycero-3-phosphocholine + L-serine = a 1,2-diacyl-sn-glycero-3-phospho-L-serine + choline [RHEA:45088]
